Viral life cycle - HIV-1 - Ewingella americana
KEGG pathway eame03250
Organism: Ewingella americana (Prokaryotes > Bacteria > Enterobacteria > Ewingella)
Genes are placed on KEGG's reference pathway by orthology. The organism may not use every step.
Only part of this genome's gene assignments is listed here.
Class: Genetic Information Processing > Information processing in viruses

## Genes
- ppiA (GXP68_01160): peptidyl-prolyl cis-trans isomerase A (cyclophilin A) [K03767; EC 5.2.1.8]
